Molybdopterin biosynthesis in Microbotryum saponariae

Class: Cofactor biosynthesis. Proteins placed by automatic annotation (unreviewed entries).

Member: molybdopterin molybdotransferase (EC 2.10.1.1); molybdopterin adenylyltransferase (EC 2.7.7.75). Genes: BZ3500_MVSOF-1268-A1-R1_CHR2-2G05086 (A0A2X0L8A4)
  adenylyl-molybdopterin + molybdate = Mo-molybdopterin + AMP + H(+) [RHEA:35047]
  molybdopterin + ATP + H(+) = adenylyl-molybdopterin + diphosphate [RHEA:31331]
Member: cyclic pyranopterin monophosphate synthase (EC 4.6.1.17); GTP 3',8-cyclase (EC 4.1.99.22). Genes: BZ3500_MVSOF-1268-A1-R1_CHR6-3G08768 (A0A2X0LMZ7)
  (8S)-3',8-cyclo-7,8-dihydroguanosine 5'-triphosphate = cyclic pyranopterin phosphate + diphosphate [RHEA:49580]
  GTP + AH2 + S-adenosyl-L-methionine = (8S)-3',8-cyclo-7,8-dihydroguanosine 5'-triphosphate + 5'-deoxyadenosine + L-methionine + A + H(+) [RHEA:49576]
